EMBL GEMs Salinivibrio costicola subsp costicola ATCC 33508 LMG 11651: Alanine and Aspartate Metabolism
Organism: Salinivibrio costicola subsp costicola ATCC 33508 LMG 11651
6 reactions and 6 genes.
The model file names no subsystems; reactions are grouped by the subsystem or pathway that their identifiers have in BiGG, VMH, KEGG or MetaCyc, so a group may be only a fragment of its pathway.

1. Aspartate semialdehyde dehydrogenase  irreversible, EC 1.2.1.11
   4-Phospho-L-aspartate + H+ + Nicotinamide adenine dinucleotide phosphate - reduced -> L-Aspartate 4-semialdehyde + Nicotinamide adenine dinucleotide phosphate + Phosphate  (cytosol)
   Genes: WP_021022301.1

2. L-asparaginase, EC 3.5.1.38
   L-Asparagine + H2O -> L-Aspartate + Ammonium  (periplasm)
   Genes: WP_025744632.1

3. L-asparaginase, EC 3.5.1.38
   L-Asparagine + H2O -> L-Aspartate + Ammonium  (cytosol)
   Genes: WP_025744632.1

4. Asparagine synthase (glutamine-hydrolysing), EC 6.3.5.4
   L-Aspartate + ATP + L-Glutamine + H2O -> AMP + L-Asparagine + L-Glutamate + H+ + Diphosphate  (cytosol)
   Genes: WP_021022477.1

5. Aspartate transaminase, EC 2.6.1.1
   2-Oxoglutarate + L-Aspartate <-> L-Glutamate + Oxaloacetate  (cytosol)
   Genes: WP_021023862.1 or WP_081754567.1

6. L-aspartase, EC 4.3.1.1
   L-Aspartate -> Fumarate + Ammonium  (cytosol)
   Genes: WP_021024091.1